Nucleotide Salvage Pathway in Dictyoglomus turgidum DSM 6724
Subsystem of EMBL GEMs Dictyoglomus turgidum DSM 6724, a genome-scale metabolic model of Dictyoglomus turgidum DSM 6724. It holds 69 reactions and 34 genes.
The model file names no subsystems; reactions are grouped by the subsystem or pathway that their identifiers have in BiGG, VMH, KEGG or MetaCyc, so a group may be only a fragment of its pathway.

- AMP + ATP ⇌ 2 ADP in the cytosol. Adenylate kinase (EC 2.7.4.3), encoded by YP_002352895.1.
- AMP + GTP ⇌ ADP + GDP in the cytosol. Adentylate kinase (GTP) (EC 2.7.4.4), encoded by YP_002352895.1 or YP_002353331.1.
- Adenosine + ATP → ADP + AMP + H+ in the cytosol. Adenosine kinase (EC 2.7.1.74), encoded by YP_002352895.1.
- ADPribose + H2O → AMP + 2 H+ + Alpha-D-Ribose 5-phosphate in the cytosol. ADPribose diphosphatase (EC 3.6.1.13), encoded by YP_002352942.1.
- ATP + H+ + H2O → ITP + Ammonium in the cytosol. ATP amine hydrolysis (spontaneous) (EC 3.5.4.18), spontaneous (no gene).
- AMP + ITP ⇌ ADP + IDP in the cytosol. Adentylate kinase (ITP), encoded by YP_002352895.1.
- H2O + ITP → H+ + IMP + Diphosphate in the cytosol. Nucleoside triphosphate pyrophosphorylase (itp) (EC 3.6.1.8), encoded by YP_002353225.1 or YP_002353401.1.
- CMP + H2O → Cytosine + Alpha-D-Ribose 5-phosphate in the cytosol. CMP nucleosidase (EC 3.2.2.10), no gene assigned.
- Cytosine + H+ + H2O → Ammonium + Uracil in the cytosol. Cytosine deaminase (EC 3.5.4.1), encoded by YP_002353121.1.
- 5,6-dihydrouracil + NAD+ ⇌ H+ + NADH + Uracil in the cytosol. Dihydrouracil dehydrogenase (NAD) (EC 1.3.1.1), no gene assigned.
- Deoxyuridine + Phosphate ⇌ 2-Deoxy-D-ribose 1-phosphate + Uracil in the cytosol. Deoxyuridine phosphorylase (EC 2.4.2.4), encoded by YP_002353359.1.
- Deoxyguanosine + Phosphate ⇌ 2-Deoxy-D-ribose 1-phosphate + Guanine in the cytosol. Purine-nucleoside phosphorylase (Deoxyguanosine) (EC 2.4.2.4), no gene assigned.
- Deoxyinosine + Phosphate ⇌ 2-Deoxy-D-ribose 1-phosphate + Hypoxanthine in the cytosol. Purine-nucleoside phosphorylase (Deoxyinosine) (EC 2.4.2.4), no gene assigned.
- Phosphate + Thymidine ⇌ 2-Deoxy-D-ribose 1-phosphate + Thymine in the cytosol. Thymidine phosphorylase (EC 2.4.2.4), encoded by YP_002353359.1.
- Hypoxanthine + 5-Phospho-alpha-D-ribose 1-diphosphate → IMP + Diphosphate in the cytosol. Hypoxanthine phosphoribosyltransferase (Hypoxanthine) (EC 2.4.2.8), encoded by YP_002352114.1 or YP_002353313.1.
- Guanine + 5-Phospho-alpha-D-ribose 1-diphosphate → GMP + Diphosphate in the cytosol. Guanine phosphoribosyltransferase (EC 2.4.2.8), encoded by YP_002352114.1 or YP_002353313.1.
- ATP + GMP ⇌ ADP + GDP in the cytosol. Guanylate kinase (GMP:ATP) (EC 2.7.4.8), encoded by YP_002353331.1.
- Phosphate + Uridine ⇌ Alpha-D-Ribose 1-phosphate + Uracil in the cytosol. Pyrimidine-nucleoside phosphorylase (uracil) (EC 2.4.2.3), encoded by YP_002353359.1.
- 5-Phospho-alpha-D-ribose 1-diphosphate + Uracil → Diphosphate + UMP in the cytosol. Uracil phosphoribosyltransferase (EC 2.4.2.9), encoded by YP_002352706.1 or YP_002353464.1.
- H2O + UMP → Phosphate + Uridine in the cytosol. 5'-nucleotidase (UMP) (EC 3.1.3.5), encoded by YP_002352491.1.
- ATP + Uridine → ADP + H+ + UMP in the cytosol. Uridine kinase  ATPUridine (EC 2.7.1.48), encoded by YP_002351983.1.
- ATP + UMP ⇌ ADP + UDP in the cytosol. UMP kinase (EC 2.7.4.4), encoded by YP_002353094.1.
- GTP + Uridine → GDP + H+ + UMP in the cytosol. Uridine kinase (GTP:Uridine) (EC 2.7.1.48), encoded by YP_002351983.1.
- Cytidine + H+ + H2O → Ammonium + Uridine in the cytosol. Cytidine deaminase (EC 3.5.4.5), encoded by YP_002353212.1.
- Cytidine + GTP → CMP + GDP + H+ in the cytosol. Cytidine kinase (GTP) (EC 2.7.1.48), encoded by YP_002351983.1.
- Deoxyadenosine + H+ + H2O → Deoxyinosine + Ammonium in the cytosol. Deoxyadenosine deaminase (EC 3.5.4.4), no gene assigned.
- Deoxycytidine + H+ + H2O → Deoxyuridine + Ammonium in the cytosol. Deoxycytidine deaminase (EC 3.5.4.5), encoded by YP_002353212.1.
- ATP + Deoxyuridine → ADP + DUMP + H+ in the cytosol. Deoxyuridine kinase (ATP:Deoxyuridine) (EC 2.7.1.21), encoded by YP_002352698.1.
- DUMP + H2O → Deoxyuridine + Phosphate in the cytosol. 5'-nucleotidase (dUMP) (EC 3.1.3.89), encoded by YP_002352491.1.
- DUMP + 5,10-Methylenetetrahydrofolate → 7,8-Dihydrofolate + DTMP in the cytosol. Thymidylate synthase (EC 2.1.1.45), encoded by YP_002352697.1.
- ATP + DTMP ⇌ ADP + DTDP in the cytosol. DTMP kinase (EC 2.7.4.9), encoded by YP_002352682.1.
- ATP + DTDP ⇌ ADP + DTTP in the cytosol. Nucleoside-diphosphate kinase (ATP:dTDP) (EC 2.7.4.6), no gene assigned.
- DTTP + H2O → DTMP + H+ + Diphosphate in the cytosol. Nucleoside triphosphate pyrophosphorylase (dttp) (EC 3.6.1.19), encoded by YP_002353401.1.
- DTMP + H2O → Phosphate + Thymidine in the cytosol. 5'-nucleotidase (dTMP) (EC 3.1.3.89), encoded by YP_002352491.1.
- ATP + Thymidine → ADP + DTMP + H+ in the cytosol. Thymidine kinase (ATP:thymidine) (EC 2.7.1.21), encoded by YP_002352698.1.
- ATP + DUMP ⇌ ADP + DUDP in the cytosol. Uridylate kinase (dUMP) (EC 2.7.4.9), encoded by YP_002353094.1.
- 2 GTP → 2 Diphosphate + Cyclic diguanosine monophosphate in the cytosol. Diguanylate cyclase, encoded by YP_002352153.1 or YP_002352181.1 or YP_002352335.1 or YP_002352529.1 or YP_002353048.1 or YP_002353580.1 or YP_002353638.1 or YP_002353645.1.
- ATP + Guanosine → ADP + GMP + H+ in the cytosol. Guanosine kinase (EC 2.7.1.73), no gene assigned.
- GTP + H+ + H2O → Ammonium + XTP in the cytosol. GTP amine hydrolysis (spontaneous), spontaneous (no gene).
- H2O + XTP → H+ + Diphosphate + Xanthosine 5'-phosphate in the cytosol. Nucleoside triphosphate pyrophosphorylase (xtp) (EC 3.6.1.66), encoded by YP_002353225.1.
- H2O + 5-Phosphoguanylyl(3->5)guanosine → 2 GMP + H+ in the cytosol. Linear diguanylate phosphodiesterase, no gene assigned.
- ATP + H+ + Nicotinate D-ribonucleotide ⇌ Deamino-NAD+ + Diphosphate in the cytosol. Nicotinate-nucleotide adenylyltransferase (EC 2.7.7.18), encoded by YP_002353170.1.
- GTP + H2O → GMP + H+ + Diphosphate in the cytosol. Nucleoside triphosphate pyrophosphorylase (gtp) (EC 3.6.1.8), encoded by YP_002353401.1.
- ATP + H2O → AMP + H+ + Diphosphate in the cytosol. Nucleoside triphosphate pyrophosphorylase (atp) (EC 3.6.1.8), encoded by YP_002353401.1.
- H+ + Phosphoenolpyruvate + UDP → Pyruvate + UTP in the cytosol. Pyruvate kinase(2) (EC 2.7.1.40), encoded by YP_002353682.1.
- H2O + UTP → H+ + Diphosphate + UMP in the cytosol. Nucleoside triphosphate pyrophosphorylase (utp) (EC 3.6.1.8), encoded by YP_002353401.1.
- Reduced thioredoxin + UTP → DUTP + H2O + Oxidized thioredoxin in the cytosol. Ribonucleoside triphosphate reductase  UTP (EC 1.17.4.2), encoded by YP_002353584.1.
- DUTP + H2O → DUMP + H+ + Diphosphate in the cytosol. DUTP diphosphatase (EC 3.6.1.23), encoded by YP_002352726.1 or YP_002353401.1.
- GDP + H+ + Phosphoenolpyruvate → GTP + Pyruvate in the cytosol. Pyruvate kinase(3) (EC 2.7.1.40), encoded by YP_002353682.1.
- CDP + H+ + Phosphoenolpyruvate → CTP + Pyruvate in the cytosol. Pyruvate kinase(4) (EC 2.7.1.40), encoded by YP_002353682.1.
- CTP + H2O → CMP + H+ + Diphosphate in the cytosol. Nucleoside triphosphate pyrophosphorylase (ctp) (EC 3.6.1.8), encoded by YP_002353401.1.
- CTP + Reduced thioredoxin → DCTP + H2O + Oxidized thioredoxin in the cytosol. Ribonucleoside triphosphate reductase  CTP (EC 1.17.4.2), encoded by YP_002353584.1.
- DCTP + H+ + H2O → DUTP + Ammonium in the cytosol. DCTP deaminase (EC 3.5.4.13), encoded by YP_002352004.1.
- ATP + DCDP ⇌ ADP + DCTP in the cytosol. Nucleoside-diphosphate kinase (ATP:dCDP) (EC 2.7.4.6), no gene assigned.
- DCTP + H2O → DCMP + H+ + Diphosphate in the cytosol. Nucleoside triphosphate pyrophosphorylase (dctp) (EC 3.6.1.65), encoded by YP_002353401.1.
- ADP + Reduced thioredoxin → DADP + H2O + Oxidized thioredoxin in the cytosol. Ribonucleoside-diphosphate reductase (ADP) (EC 1.17.4.1), encoded by YP_002353271.1.
- ATP + DAMP ⇌ ADP + DADP in the cytosol. Deoxyadenylate kinase (EC 2.7.4.3), encoded by YP_002352895.1 or YP_002353409.1.
- ATP + DADP ⇌ ADP + DATP in the cytosol. Nucleoside-diphosphate kinase (ATP:dADP) (EC 2.7.4.6), no gene assigned.
- DATP + H2O → DAMP + H+ + Diphosphate in the cytosol. Nucleoside triphosphate pyrophosphorylase (datp) (EC 3.6.1.19), encoded by YP_002353401.1.
- GDP + Reduced thioredoxin → DGDP + H2O + Oxidized thioredoxin in the cytosol. Ribonucleoside-diphosphate reductase (GDP) (EC 1.17.4.1), encoded by YP_002353271.1.
- ATP + DGDP ⇌ ADP + DGTP in the cytosol. Nucleoside-diphosphate kinase (ATP:dGDP) (EC 2.7.4.6), no gene assigned.
- DGTP + H2O → DGMP + H+ + Diphosphate in the cytosol. Nucleoside triphosphate pyrophosphorylase (dgtp) (EC 3.6.1.19), encoded by YP_002353401.1.
- DGMP + H2O → Deoxyguanosine + Phosphate in the cytosol. 5'-nucleotidase (dGMP) (EC 3.1.3.89), no gene assigned.
- DGTP + H2O → Deoxyguanosine + Inorganic triphosphate in the cytosol. Nucleoside triphosphate tripolyhydrolase (EC 3.1.5.1), encoded by YP_002353205.1.
- CDP + Reduced thioredoxin → DCDP + H2O + Oxidized thioredoxin in the cytosol. Ribonucleoside-diphosphate reductase (CDP) (EC 1.17.4.1), encoded by YP_002353271.1.
- Reduced thioredoxin + UDP → DUDP + H2O + Oxidized thioredoxin in the cytosol. Ribonucleoside-diphosphate reductase (UDP) (EC 1.17.4.1), encoded by YP_002353271.1.
- ATP + Reduced thioredoxin → DATP + H2O + Oxidized thioredoxin in the cytosol. Ribonucleoside triphosphate reductase  ATP (EC 1.17.4.2), encoded by YP_002353584.1.
- GTP + Reduced thioredoxin → DGTP + H2O + Oxidized thioredoxin in the cytosol. Ribonucleoside triphosphate reductase  GTP (EC 1.17.4.2), encoded by YP_002353584.1.
- 5-Phospho-alpha-D-ribose 1-diphosphate + Xanthine → Diphosphate + Xanthosine 5'-phosphate in the cytosol. Xanthine phosphoribosyltransferase (EC 2.4.2.8), encoded by YP_002353313.1.

Genes: YP_002352895.1, YP_002353331.1, YP_002352942.1, YP_002353121.1, YP_002353212.1, YP_002351983.1, YP_002353409.1, YP_002352004.1, YP_002352153.1, YP_002352181.1, YP_002352335.1, YP_002352529.1, YP_002353048.1, YP_002353580.1, YP_002353638.1, YP_002353645.1, YP_002352682.1, YP_002352698.1, YP_002353359.1, YP_002352726.1, YP_002353401.1, YP_002352114.1, YP_002353313.1, YP_002353170.1, YP_002352491.1, YP_002353225.1, YP_002353205.1, YP_002353682.1, YP_002353271.1, YP_002353584.1, YP_002352697.1, YP_002353094.1, YP_002352706.1, YP_002353464.1